# Other glycan degradation - Agrobacterium sp. 33MFTa1.1
KEGG pathway agt00511
Organism: Agrobacterium sp. 33MFTa1.1 (Prokaryotes > Bacteria > Alphaproteobacteria > Agrobacterium)
The steps and any description are KEGG's general ones. This genome's genes are matched to them by orthology.
Class: Metabolism > Glycan biosynthesis and metabolism

## Genes
- EYD00_11065: beta-N-acetylhexosaminidase [K12373; EC 3.2.1.52]
- EYD00_10960: glycoside hydrolase family 2 protein [K01192; EC 3.2.1.25]
